Organism: Glycine max
Source: MapMan bin assignment (PLAZA 5.0)

Genes assigned to this bin (15):
- LOC100812221 (UDP-xylose transporter 1)
- LOC100814890 (TPT domain-containing protein)
- LOC100786437 (UDP-rhamnose/UDP-galactose transporter 6)
- LOC100794276 (UDP-rhamnose/UDP-galactose transporter 6)
- LOC100786018 (UDP-xylose transporter 2)
- LOC100789780 (UDP-rhamnose/UDP-galactose transporter 4)
- LOC100779737 (UDP-xylose transporter 1)
- LOC100788989 (UDP-xylose transporter 3)
- LOC100817847 (UDP-rhamnose/UDP-galactose transporter 2)
- LOC100789517 (UDP-xylose transporter 3)
- LOC100786535 (UDP-xylose transporter 3)
- LOC100780365 (UDP-galactose transporter 2-like)
- LOC100776319 (UDP-rhamnose/UDP-galactose transporter 6)
- LOC100800306 (UDP-galactose transporter 2-like)
- LOC100793306 (UDP-rhamnose/UDP-galactose transporter 6)

MapMan bin: Solute transport > carrier-mediated transport > DMT superfamily > NST-TPT group > nucleotide sugar transporter (URGT/UXT)
Identifier: 24.2.1.1.3
Parent bin: Solute transport > carrier-mediated transport > DMT superfamily > NST-TPT group
